Organism: Aliivibrio salmonicida LFI1238. Proteins placed by automatic annotation (unreviewed entries).

Member: cellulose synthase (UDP-forming) (EC 2.4.1.12). Genes: bcsA (VSAL_II0932, B6ESJ5)
  [(1->4)-beta-D-glucosyl](n) + UDP-alpha-D-glucose = [(1->4)-beta-D-glucosyl](n+1) + UDP + H(+) [RHEA:19929]

Pathway: bacterial cellulose biosynthesis (glycan metabolism) in Aliivibrio salmonicida LFI1238.
